A KEGG organism pathway
Organism: Bacteroides fragilis YCH46 (Prokaryotes > Bacteria > Bacteroidota > Bacteroides)
Genes are placed on KEGG's reference pathway by orthology. The organism may not use every step.

[Reactions]
- Glutathione => Glutathione disulfide. Hydrogen peroxide + 2 Glutathione <=> Glutathione disulfide + 2 H2O (R00274, EC 1.11.1.9). Catalysed by glutathione peroxidase: BF3886.
- Cys-Gly => Glycine + L-Cysteine. Cys-Gly + H2O <=> L-Cysteine + Glycine (R00899, EC 3.4.11.2, 3.4.13.-). Catalysed by aminopeptidase N: BF0674; dipeptidase D: BF0780, BF3239.
- R-S-Cysteinylglycine => S-Substituted L-cysteine + Glycine. R-S-Cysteinylglycine + H2O <=> S-Substituted L-cysteine + Glycine (R04951, EC 3.4.11.2, 3.4.13.-). Catalysed by aminopeptidase N: BF0674; dipeptidase D: BF0780, BF3239.
- NADP+ => NADPH. Isocitrate + NADP+ <=> 2-Oxoglutarate + CO2 + NADPH + H+ (R00267, EC 1.1.1.42). Catalysed by isocitrate dehydrogenase: BF3754.
- NADP+ => NADPH. 6-Phospho-D-gluconate + NADP+ <=> D-Ribulose 5-phosphate + CO2 + NADPH + H+ (R01528, EC 1.1.1.44). Catalysed by 6-phosphogluconate dehydrogenase: BF1853.
- NADP+ => NADPH. beta-D-Glucose 6-phosphate + NADP+ <=> D-Glucono-1,5-lactone 6-phosphate + NADPH + H+ (R02736, EC 1.1.1.363, 1.1.1.49). Catalysed by glucose-6-phosphate 1-dehydrogenase: BF1854.

Name of this pathway: Glutathione metabolism - Bacteroides fragilis YCH46
KEGG pathway bfr00480
Class: Metabolism > Metabolism of other amino acids
